Target: Bcl2l15
Organism: Mus musculus (translated from human by orthology)
Identifier: Q08ED0
Protein name: Bcl-2-like protein 15

Regulation collected from pathway and interaction resources:
1. Foxp3 (Forkhead box protein P3) regulates transcription of Bcl2l15 [HTRIdb; PMID 20554955]